Path2Models BMID000000140573: Methane metabolism
Organism: Coccidioides posadasii (strain C735)
24 reactions and 30 genes.
The model assigns no subsystems; reactions are grouped by the KEGG pathway of their KEGG reaction, so a group may be only a fragment of its pathway. Arrows are two-way because the pipeline did not curate directions.

- D-fructofuranose 1,6-bisphosphate(4-) <-> D-glyceraldehyde 3-phosphate + glycerone phosphate in the intracellular. D-fructose-1,6-bisphosphate D-glyceraldehyde-3-phosphate-lyase (glycerone-phosphate-forming) (EC 4.1.2.13), encoded by CPC735_006240 or CPC735_024250. KEGG R01068, R01070.
- H(+) + ADP + glycerone phosphate <-> ATP + glycerone in the intracellular. ATP:glycerone phosphotransferase (EC 2.7.1.29), encoded by CPC735_016880. KEGG R01011.
- H(+) + D-fructofuranose 1,6-bisphosphate(4-) + ADP <-> ATP + beta-D-fructofuranose 6-phosphate(2-) in the intracellular. ATP:D-fructose-6-phosphate 1-phosphotransferase (EC 2.7.1.11), encoded by CPC735_063930 or CPC735_049100. KEGG R00756, R04779.
- H2O + D-fructofuranose 1,6-bisphosphate(4-) <-> beta-D-fructofuranose 6-phosphate(2-) + phosphate in the intracellular. D-Fructose-1,6-bisphosphate 1-phosphohydrolase (EC 3.1.3.11), encoded by CPC735_049100 or CPC735_063930. KEGG R00762, R04780.
- diphosphate(3-) + AMP + acetyl-CoA(4-) <-> CoA + acetate + ATP in the intracellular. Acetate:CoA ligase (AMP-forming) (EC 6.2.1.1), encoded by CPC735_049370. KEGG R00235.
- acetyl phosphate(2-) + ADP <-> acetate + ATP in the intracellular. ATP:acetate phosphotransferase (EC 2.7.2.1, 2.7.2.15), encoded by CPC735_005490. KEGG R00315.
- 2-oxoglutarate + O-phospho-L-serine <-> 3-phospho-hydroxypyruvate + L-glutamate in the intracellular. 3-Phosphoserine:2-oxoglutarate aminotransferase (EC 2.6.1.52), encoded by CPC735_037190. KEGG R04173.
- H(+) + NADH(2-) + 3-phospho-hydroxypyruvate <-> 3-phospho-D-glycerate + NAD(+) in the intracellular. 3-Phospho-D-glycerate:NAD+ 2-oxidoreductase (EC 1.1.1.95), encoded by CPC735_028640 or CPC735_051550. KEGG R01513.
- 3-phospho-D-glycerate <-> 2-phospho-D-glycerate in the intracellular. 2-Phospho-D-glycerate 2,3-phosphomutase (EC 5.4.2.1, 5.4.2.4), encoded by CPC735_046240. KEGG R01518.
- H2O + phosphoenolpyruvate <-> 2-phospho-D-glycerate in the intracellular. 2-phospho-D-glycerate hydro-lyase (phosphoenolpyruvate-forming) (EC 4.2.1.11), encoded by CPC735_001170. KEGG R00658.
- H(+) + NADH(2-) + oxaloacetate <-> NAD(+) + (S)-malate in the intracellular. (S)-malate:NAD+ oxidoreductase (EC 1.1.1.299, 1.1.1.37, 1.1.1.38), encoded by CPC735_037510 or CPC735_066110. KEGG R00342.
- formate + NAD(+) <-> NADH(2-) + CO(2) in the intracellular. Formate:NAD+ oxidoreductase (EC 1.2.1.2), encoded by CPC735_037090. KEGG R00519.
- H(+) + CO(2) + reduced ferredoxin + acetyl-CoA(4-) <-> CoA + oxidized ferredoxin + pyruvate in the intracellular. pyruvate:ferredoxin 2-oxidoreductase (CoA-acetylating) (EC 1.2.7.-, 1.2.7.1), encoded by CPC735_040720 or CPC735_061380 or CPC735_066070 or CPC735_066840. KEGG R01196.
- H2O + pyruvate + ATP <-> 2 H(+) + AMP + phosphoenolpyruvate + phosphate in the intracellular. ATP:pyruvate,water phosphotransferase (EC 2.7.9.2), encoded by CPC735_020700. KEGG R00199.
- H(+) + oxaloacetate + phosphate <-> CO(2) + H2O + phosphoenolpyruvate in the intracellular. phosphate:oxaloacetate carboxy-lyase (adding phosphate;phosphoenolpyruvate-forming) (EC 4.1.1.31), encoded by CPC735_051350. KEGG R00345.
- H(+) + NADH(2-) + S-formylglutathionate(1-) <-> S-(hydroxymethyl)glutathione(1-) + NAD(+) in the intracellular. S-(hydroxymethyl)glutathione dehydrogenase (EC 1.-.-.-, 1.1.1.284), encoded by CPC735_059600. KEGG R06983.
- H(+) + NADH(2-) + formaldehyde <-> methanol + NAD(+) in the intracellular. methanol:NAD+ oxidoreductase (EC 1.1.1.244), encoded by CPC735_012670 or CPC735_073920. KEGG R00605.
- hydrogen peroxide + formaldehyde <-> methanol + dioxygen in the intracellular. Methanol:oxygen oxidereductase (EC 1.1.3.13), encoded by CPC735_012670 or CPC735_073920. KEGG R00608.
- 2 H(+) + 2 ferrocytochrome c + formaldehyde <-> methanol + 2 ferricytochrome c in the intracellular. methanol:ferricytochrome-c oxidoreductase (EC 1.1.2.7), encoded by CPC735_012670 or CPC735_073920. KEGG R01146.
- H2O + O-phospho-L-serine <-> L-serine + phosphate in the intracellular. O-phospho-L-serine phosphohydrolase (EC 3.1.3.2, 3.1.3.26, 3.1.3.3, 3.1.3.8), encoded by CPC735_057620. KEGG R00582.
- L-serine + glyoxylate <-> glycine + 3-hydroxypyruvate in the intracellular. L-Serine:glyoxylate aminotransferase (EC 2.6.1.45), encoded by CPC735_034570 or CPC735_046260 or CPC735_054190. KEGG R00588.
- (6R)-5,10-methylenetetrahydrofolate + H2O + glycine <-> L-serine + (6S)-5,6,7,8-tetrahydrofolate in the intracellular. 5,10-Methylenetetrahydrofolate:glycine hydroxymethyltransferase (EC 2.1.2.1), encoded by CPC735_046260 or CPC735_054190 or CPC735_033040. KEGG R00945.
- H2O + glycine + 5,10-methylenetetrahydromethanopterin(3-) <-> L-serine + 5,6,7,8-tetrahydromethanopterin(3-) in the intracellular. 5,10-methylenetetrahydromethanopterin:glycine hydroxymethyltransferase (EC 2.1.2.-, 2.1.2.1), encoded by CPC735_046260 or CPC735_054190. KEGG R09099.
- H2O + S-formylglutathionate(1-) <-> H(+) + formate + glutathione in the intracellular. S-Formylglutathione hydrolase (EC 3.1.2.12), encoded by CPC735_071120. KEGG R00527.